# Zcchc4
Organism: Rattus norvegicus (translated from human by orthology)
Identifier: A0A8I6APM1

Regulation collected from pathway and interaction resources:
- A0A0G2JSI8 regulates transcription of Zcchc4 [HTRIdb; PMID 20610535]